Carbohydrate-active enzymes of one genome, by CAZy family (JGI protein ids).
Glycoside Hydrolases (GH) in 71 proteins; GlycosylTransferases (GT) in 59 proteins; Polysaccharide Lyases (PL) in 1 proteins; Carbohydrate Esterases (CE) in 8 proteins; Auxiliary Activitys (AA) in 11 proteins; Carbohydrate-Binding Modules (CBM) in 7 proteins

GH1
  242397
GH2
  280698
  274484
GH3
  158320
  6254
  257494
GH5
  290954
  254363
  285513
  282753
  269047
  288516
  242837
GH9
  283547
GH13
  285717
  256213
GH13+GH133
  292306
GH15
  312262
GH16
  299836
  279417
  232752
  301426
  290032
  283525
  256045
  151901
  249468
GH17
  21078
  245349
GH18
  279715
  284245
  243534
GH20
  167423
GH23
  234602
GH26
  314780
  238523
GH27+CBM35
  284684
GH30
  284406
  299337
  202301
GH31
  298228
  297413
  279658
GH32
  296678
GH37
  284372
  281414
GH38
  259449
GH43
  294723
  297793
  280230
GH47
  278597
  199355
  280947
  92602
GH51
  285262
GH55
  311592
  245739
GH79
  199828
GH92
  249785
GH127
  310143
GH128
  283539
  280390
  92425
  301478
GHnc
  190654
  282710
  244206
  283534
GT1
  282429
  313837
  285164
  280373
GT2
  284698
  29665
  285517
  287743
  256534
  287203
  289340
  285090
  274087
  240309
  273360
  267874
GT3
  264781
GT4
  279631
  281512
  249587
  244808
GT8
  248209
  289035
GT15
  281908
  286679
GT17
  92153
GT20
  293638
  280978
  99925
GT21
  281667
GT22
  54183
  280119
  280872
  310248
GT24
  311378
GT31
  312732
  277036
  269491
  277509
  239364
  239784
GT32
  53807
GT33
  249157
GT39
  284450
  282030
  249092
GT41
  279523
GT48
  251636
GT50
  285087
GT57
  155041
GT58
  285577
GT66
  247610
GT69
  281152
GT76
  248632
GTnc
  248092
  253873
  243467
  301771
  295815
PL35
  272086
CE4
  282046
  281706
  280389
  279457
  284613
  279628
CE5
  253617
  301711
AA1
  251448
  299936
AA2
  252475
  251290
AA3
  250238
  31217
  59535
  272833
AA5
  283003
  209456
AA6
  250289
CBM18+GH16
  252397
CBM21
  277882
CBM48
  282101
CBM48+GH13
  281900
CBM50
  282357
CBM50+CBM50
  238487

Together, these records describe Pseudomicrostroma glucosiphilum gen et sp. nov. MCA 4718 v1.0 (Rhodsp1).